AMP biosynthesis via de novo pathway in Methylocystis hirsuta

Class: Purine metabolism. Proteins placed by automatic annotation (unreviewed entries).

Sub-pathway: AMP from IMP
Step 1 of 2: adenylosuccinate synthase (EC 6.3.4.4). Genes: purA (D1O30_10275, A0A3M9XNP6)
  IMP + L-aspartate + GTP = N(6)-(1,2-dicarboxyethyl)-AMP + GDP + phosphate + 2 H(+) [RHEA:15753]
Step 2 of 2: adenylosuccinate lyase (EC 4.3.2.2). Genes: D1O30_08945 (A0A3M9XVM1)
  N(6)-(1,2-dicarboxyethyl)-AMP = fumarate + AMP [RHEA:16853]
  (2S)-2-[5-amino-1-(5-phospho-beta-D-ribosyl)imidazole-4-carboxamido]succinate = 5-amino-1-(5-phospho-beta-D-ribosyl)imidazole-4-carboxamide + fumarate [RHEA:23920]
